One subsystem of Gut microbiome atlas model msp_1163, a genome-scale metabolic model of unclassified Ruminococcaceae (metagenomic species pangenome msp_1163): 9 reactions.
The model file names no subsystems; reactions are grouped by the subsystem or pathway that their identifiers have in BiGG, VMH, KEGG or MetaCyc, so a group may be only a fragment of its pathway.

1. L-Serine hydro-lyase (adding indoleglycerol-phosphate), EC 4.2.1.20
   L-Serine + indol => H2O + L-Tryptophan  (cytosol)

2. Phosphoenolpyruvate:D-erythrose-4-phosphate, EC 2.5.1.54, 4.1.2.15
   H2O + Phosphoenolpyruvate + D-Erythrose4-phosphate => Phosphate + H+ + DAHP  (cytosol)

3. 2-Dehydro-3-deoxy-D-arabino-heptonate 7-phosphate phosphate-lyase, EC 4.2.3.4, 4.6.1.3
   DAHP => Phosphate + H+ + 5-Dehydroquinate  (cytosol)

4. 3-Dehydroquinate hydro-lyase, EC 4.2.1.10
   5-Dehydroquinate => H2O + 3-Dehydroshikimate  (cytosol)

5. Shikimate:NADP+ 5-oxidoreductase, EC 1.1.1.25, 1.1.1.282
   NADP + Shikimate <=> NADPH + H+ + 3-Dehydroshikimate  (cytosol)

6. (1S,2R)-1-C-(indol-3-yl)glycerol 3-phosphate, EC 4.1.2.8, 4.2.1.20
   Glyceraldehyde3-phosphate + indol => Indoleglycerol phosphate  (cytosol)

7. ATP:shikimate 3-phosphotransferase, EC 2.7.1.71
   ATP + Shikimate => ADP + 3-phosphoshikimate  (cytosol)

8. Phosphoenolpyruvate:3-phosphoshikimate, EC 2.5.1.19
   Phosphoenolpyruvate + 3-phosphoshikimate <=> Phosphate + H+ + 5-O--1-Carboxyvinyl-3-phosphoshikimate  (cytosol)

9. 5-O-(1-Carboxyvinyl)-3-phosphoshikimate phosphate-lyase, EC 4.2.3.5
   5-O--1-Carboxyvinyl-3-phosphoshikimate => Phosphate + H+ + Chorismate  (cytosol)

Subsystem: Phenylalanine, tyrosine and tryptophan biosynthesis